A KEGG organism pathway
Organism: Xenorhabdus nematophila ATCC 19061 (Prokaryotes > Bacteria > Enterobacteria > Xenorhabdus)
Derived from the reference map by orthology, which does not show that the pathway is active here.

[Interactions and regulation (reference wiring, genes placed by orthology)]
* opnP/opnS activates beta-Lactam antibiotics.
* beta-Lactam antibiotics inhibits mrcA, mrdA, ftsI and the complex of acrB + acrA + tolC/XNC1_1117 [tolC].
* beta-Lactam antibiotics indirectly activates ampG and oppA3 group (oppA3, oppA4, oppA2, oppA1, oppB, oppC, oppD, oppF).
* oppA3 group indirectly activates nagZ.
* ampG indirectly activates nagZ.
* XNC1_2021 [ampC] inhibits beta-Lactam antibiotics.
* XNC1_2406 [penP] inhibits beta-Lactam antibiotics.

[Genes]
* nagZ (XNC1_2724): beta N-acetyl-glucosaminidase [K01207; EC 3.2.1.52]
* XNC1_2021: Extended spectrum beta-lactamase (fragment) [K01467; EC 3.5.2.6]
* acrA (XNC1_0960): membrane fusion protein, multidrug efflux system [K03585]
* ftsI (XNC1_1051): division-specific transpeptidase, penicillin-binding protein 3 [K03587; EC 3.4.16.4]
* mrcA (XNC1_0068): bifunctional penicillin-binding protein 1a: transglycosylase (N-terminal); transpeptidase (C-terminal) [K05366; EC 2.4.99.28, 3.4.16.4]
* mrdA (XNC1_1332): cell elongation-specific transpeptidase of penicillin-binding protein 2 (peptidoglycan synthetase) [K05515; EC 3.4.16.4]
* ampG (XNC1_0988): MFS transporter, PAT family, beta-lactamase induction signal transducer AmpG [K08218]
* opnP (XNC1_1586): outer membrane pore protein F [K09476]
* opnS (XNC1_3774): outer membrane pore protein F [K09476]
* oppF (XNC1_2474): oligopeptide transport system ATP-binding protein [K10823]
* XNC1_1117: outer membrane protein [K12340]
* tolC (XNC1_4077): outer membrane protein [K12340]
* oppA3 (XNC1_0743): oligopeptide transport system substrate-binding protein [K15580]
* oppA4 (XNC1_0744): oligopeptide transport system substrate-binding protein [K15580]
* oppA2 (XNC1_2478): oligopeptide transport system substrate-binding protein [K15580]
* oppA1 (XNC1_2479): oligopeptide transport system substrate-binding protein [K15580]
* oppB (XNC1_2477): oligopeptide transport system permease protein [K15581]
* oppC (XNC1_2476): oligopeptide transport system permease protein [K15582]
* oppD (XNC1_2475): oligopeptide transport system ATP-binding protein [K15583]
* XNC1_2406: Beta-lactamase OXY-2 precursor (Penicillinase) (fragment) [K17836; EC 3.5.2.6]
* acrB (XNC1_0961): multidrug efflux pump [K18138]

Name of this pathway: beta-Lactam resistance - Xenorhabdus nematophila ATCC 19061
KEGG pathway xne01501
Class: Human Diseases > Drug resistance: antimicrobial
